Ether lipid biosynthesis in Phyllostomus discolor

Class: Glycerolipid metabolism. Proteins placed by automatic annotation (unreviewed entries).

Member: alkylglycerone-phosphate synthase (EC 2.5.1.26). Genes: AGPS (A0A6J2LC01)
  a long chain fatty alcohol + a 1-acylglycerone 3-phosphate = a 1-O-alkylglycerone 3-phosphate + a long-chain fatty acid + H(+) [RHEA:36171]
  1-hexadecanoylglycerone 3-phosphate + hexadecan-1-ol = 1-O-hexadecylglycerone 3-phosphate + hexadecanoate + H(+) [RHEA:40659]
  1-hexadecanoylglycerone 3-phosphate + a long-chain fatty acid = a 1-acylglycerone 3-phosphate + hexadecanoate [RHEA:40727]
Member: alkylglycerone-phosphate synthase (EC 2.5.1.26). Genes: AGPS (A0A6J2LEQ6)
  a long chain fatty alcohol + a 1-acylglycerone 3-phosphate = a 1-O-alkylglycerone 3-phosphate + a long-chain fatty acid + H(+) [RHEA:36171]
  1-hexadecanoylglycerone 3-phosphate + a long-chain fatty acid = a 1-acylglycerone 3-phosphate + hexadecanoate [RHEA:40727]
  1-hexadecanoylglycerone 3-phosphate + hexadecan-1-ol = 1-O-hexadecylglycerone 3-phosphate + hexadecanoate + H(+) [RHEA:40659]
